L-histidine biosynthesis in Saitozyma podzolica

Class: Amino-acid biosynthesis. Proteins placed by automatic annotation (unreviewed entries).

Sub-pathway: L-histidine from 5-phospho-alpha-D-ribose 1-diphosphate
Step 1 of 9: ATP phosphoribosyltransferase (EC 2.4.2.17). Genes: HIS1 (EHS25_001649, A0A427YGM9)
  1-(5-phospho-beta-D-ribosyl)-ATP + diphosphate = 5-phospho-alpha-D-ribose 1-diphosphate + ATP [RHEA:18473]
Step 3 of 9: phosphoribosyl-AMP cyclohydrolase (EC 3.5.4.19); phosphoribosyl-ATP diphosphatase (EC 3.6.1.31); histidinol dehydrogenase (EC 1.1.1.23). Genes: HIS4 (EHS25_002348, A0A427YDS2)
  1-(5-phospho-beta-D-ribosyl)-5'-AMP + H2O = 1-(5-phospho-beta-D-ribosyl)-5-[(5-phospho-beta-D-ribosylamino)methylideneamino]imidazole-4-carboxamide [RHEA:20049]
  1-(5-phospho-beta-D-ribosyl)-ATP + H2O = 1-(5-phospho-beta-D-ribosyl)-5'-AMP + diphosphate + H(+) [RHEA:22828]
  L-histidinol + 2 NAD(+) + H2O = L-histidine + 2 NADH + 3 H(+) [RHEA:20641]
Step 4 of 9: 1-(5-phosphoribosyl)-5-[(5-phosphoribosylamino)methylideneamino]imidazole-4-carboxamide isomerase (EC 5.3.1.16). Genes: HIS6 (EHS25_009519, A0A427YJF3)
  1-(5-phospho-beta-D-ribosyl)-5-[(5-phospho-beta-D-ribosylamino)methylideneamino]imidazole-4-carboxamide = 5-[(5-phospho-1-deoxy-D-ribulos-1-ylimino)methylamino]-1-(5-phospho-beta-D-ribosyl)imidazole-4-carboxamide [RHEA:15469]
Step 5 of 9: imidazole glycerol-phosphate synthase (EC 4.3.2.10); glutaminase (EC 3.5.1.2). Genes: HIS7 (EHS25_006052, A0A427XTF3)
  5-[(5-phospho-1-deoxy-D-ribulos-1-ylimino)methylamino]-1-(5-phospho-beta-D-ribosyl)imidazole-4-carboxamide + L-glutamine = D-erythro-1-(imidazol-4-yl)glycerol 3-phosphate + 5-amino-1-(5-phospho-beta-D-ribosyl)imidazole-4-carboxamide + L-glutamate + H(+) [RHEA:24793]
  L-glutamine + H2O = L-glutamate + NH4(+) [RHEA:15889]
Step 6 of 9: imidazoleglycerol-phosphate dehydratase (EC 4.2.1.19). Genes: HIS3 (EHS25_004146, A0A427YT71)
  D-erythro-1-(imidazol-4-yl)glycerol 3-phosphate = 3-(imidazol-4-yl)-2-oxopropyl phosphate + H2O [RHEA:11040]
Step 8 of 9: histidinol-phosphatase (EC 3.1.3.15). Genes: HIS2 (EHS25_002492, A0A427YE42)
  L-histidinol phosphate + H2O = L-histidinol + phosphate [RHEA:14465]
